Pentose phosphate pathway in Pseudoduganella aquatica

Class: Carbohydrate degradation. Proteins placed by automatic annotation (unreviewed entries).

Sub-pathway: D-ribose 5-phosphate from D-ribulose 5-phosphate (non-oxidative stage)
Step 1 of 1: ribose-5-phosphate isomerase (EC 5.3.1.6). Genes: rpiA (GTP77_18420, A0A7X4HDR1)
  aldehydo-D-ribose 5-phosphate = D-ribulose 5-phosphate [RHEA:14657]

Sub-pathway: D-glyceraldehyde 3-phosphate and beta-D-fructose 6-phosphate from D-ribose 5-phosphate and D-xylulose 5-phosphate (non-oxidative stage)
Step 2 of 3: transaldolase (EC 2.2.1.2). Genes: tal (GTP77_18505, A0A7X4HF84)
  D-sedoheptulose 7-phosphate + D-glyceraldehyde 3-phosphate = D-erythrose 4-phosphate + beta-D-fructose 6-phosphate [RHEA:17053]

Sub-pathway: D-ribulose 5-phosphate from D-glucose 6-phosphate (oxidative stage)
Step 1 of 3: glucose-6-phosphate dehydrogenase (NADP(+)) (EC 1.1.1.49); glucose-6-phosphate dehydrogenase [NAD(P)(+)] (EC 1.1.1.363). Genes: zwf (GTP77_18480, A0A7X4KNL6)
  D-glucose 6-phosphate + NADP(+) = 6-phospho-D-glucono-1,5-lactone + NADPH + H(+) [RHEA:15841]
